Organism: Musa acuminata
Source: MapMan bin assignment (PLAZA 5.0)

Lamin-like protein (6):
Ma09_g22330, Ma03_g30210, Ma08_g16620, Ma11_g12090, Ma06_g10890, Ma06_g33420

CRWN-interacting protein (3):
Ma05_g04550, Ma00_g01890, Ma09_g13270

Regulatory factor (2):
Ma08_g10670, Ma11_g04560

Regulatory factor (2):
Ma08_g28150, Ma03_g22780

MapMan bin: Cytoskeleton organisation > nuclear dynamics > nuclear shape determination
Identifier: 20.4.3
Parent bin: Cytoskeleton organisation > nuclear dynamics
Child terms with annotated genes: Cytoskeleton organisation > nuclear dynamics > nuclear shape determination > lamin-like protein (CRWN) (6); Cytoskeleton organisation > nuclear dynamics > nuclear shape determination > CRWN-interacting protein (KAKU4) (3); Cytoskeleton organisation > nuclear dynamics > nuclear shape determination > regulatory factor (NEAP) (2); Cytoskeleton organisation > nuclear dynamics > nuclear shape determination > regulatory factor (SUN3/4/5) (2)
